L-histidine biosynthesis in Epichloe festucae Fl1

Class: Amino-acid biosynthesis. Proteins placed by automatic annotation (unreviewed entries).

Sub-pathway: L-histidine from 5-phospho-alpha-D-ribose 1-diphosphate
Step 1 of 9: ATP phosphoribosyltransferase (EC 2.4.2.17). Genes: C2857_000926 (A0A7S9KRF5)
  1-(5-phospho-beta-D-ribosyl)-ATP + diphosphate = 5-phospho-alpha-D-ribose 1-diphosphate + ATP [RHEA:18473]
Step 3 of 9: phosphoribosyl-AMP cyclohydrolase (EC 3.5.4.19); phosphoribosyl-ATP diphosphatase (EC 3.6.1.31); histidinol dehydrogenase (EC 1.1.1.23). Genes: HIS3 (C2857_002981, A0A7S9KNS8)
  1-(5-phospho-beta-D-ribosyl)-5'-AMP + H2O = 1-(5-phospho-beta-D-ribosyl)-5-[(5-phospho-beta-D-ribosylamino)methylideneamino]imidazole-4-carboxamide [RHEA:20049]
  1-(5-phospho-beta-D-ribosyl)-ATP + H2O = 1-(5-phospho-beta-D-ribosyl)-5'-AMP + diphosphate + H(+) [RHEA:22828]
  L-histidinol + 2 NAD(+) + H2O = L-histidine + 2 NADH + 3 H(+) [RHEA:20641]
Step 4 of 9: 1-(5-phosphoribosyl)-5-[(5-phosphoribosylamino)methylideneamino]imidazole-4-carboxamide isomerase (EC 5.3.1.16). Genes: HIS7 (C2857_005764, A0A7S9PVV5)
  1-(5-phospho-beta-D-ribosyl)-5-[(5-phospho-beta-D-ribosylamino)methylideneamino]imidazole-4-carboxamide = 5-[(5-phospho-1-deoxy-D-ribulos-1-ylimino)methylamino]-1-(5-phospho-beta-D-ribosyl)imidazole-4-carboxamide [RHEA:15469]
Step 5 of 9: imidazole glycerol-phosphate synthase (EC 4.3.2.10); glutaminase (EC 3.5.1.2). Genes: C2857_003305 (A0A7U3Q0D0)
  5-[(5-phospho-1-deoxy-D-ribulos-1-ylimino)methylamino]-1-(5-phospho-beta-D-ribosyl)imidazole-4-carboxamide + L-glutamine = D-erythro-1-(imidazol-4-yl)glycerol 3-phosphate + 5-amino-1-(5-phospho-beta-D-ribosyl)imidazole-4-carboxamide + L-glutamate + H(+) [RHEA:24793]
  L-glutamine + H2O = L-glutamate + NH4(+) [RHEA:15889]
Step 8 of 9: histidinol-phosphatase (EC 3.1.3.15). Genes: C2857_000578 (A0A7S9KV97)
  L-histidinol phosphate + H2O = L-histidinol + phosphate [RHEA:14465]
